A KEGG organism pathway
Organism: Candidatus Mycobacterium methanotrophicum (Prokaryotes > Bacteria > Actinomycetota > Mycobacterium)
The steps and any description are KEGG's general ones. This genome's genes are matched to them by orthology.
Only part of this genome's gene assignments is listed here.

Reaction sequence 1 (genes listed for only part of it)
Step 1: D-Fructose 6-phosphate => D-Glucosamine 6-phosphate. L-Glutamine + D-Fructose 6-phosphate <=> L-Glutamate + D-Glucosamine 6-phosphate (R00768, EC 2.6.1.16). Catalysed by glutamine---fructose-6-phosphate transaminase (isomerizing): glmS (M5I08_08050).
Step 2: D-Glucosamine 6-phosphate <=> alpha-D-Glucosamine 1-phosphate. alpha-D-Glucosamine 1-phosphate <=> D-Glucosamine 6-phosphate (R02060, EC 5.4.2.10). Catalysed by phosphoglucosamine mutase: glmM (M5I08_08020).
Step 3: alpha-D-Glucosamine 1-phosphate => N-Acetyl-alpha-D-glucosamine 1-phosphate. Acetyl-CoA + alpha-D-Glucosamine 1-phosphate <=> CoA + N-Acetyl-alpha-D-glucosamine 1-phosphate (R05332, EC 2.3.1.157). Catalysed by bifunctional UDP-N-acetylglucosamine pyrophosphorylase / glucosamine-1-phosphate N-acetyltransferase: glmU (M5I08_07630).
Step 4: N-Acetyl-alpha-D-glucosamine 1-phosphate => UDP-N-acetyl-alpha-D-glucosamine. UTP + N-Acetyl-alpha-D-glucosamine 1-phosphate <=> Diphosphate + UDP-N-acetyl-alpha-D-glucosamine (R00416, EC 2.7.7.23). Catalysed by bifunctional UDP-N-acetylglucosamine pyrophosphorylase / glucosamine-1-phosphate N-acetyltransferase: glmU.
Step 5: UDP-N-acetyl-alpha-D-glucosamine => UDP-N-acetyl-3-(1-carboxyvinyl)-D-glucosamine. Phosphoenolpyruvate + UDP-N-acetyl-alpha-D-glucosamine <=> UDP-N-acetyl-3-(1-carboxyvinyl)-D-glucosamine + Orthophosphate (R00660, EC 2.5.1.7). Catalysed by UDP-N-acetylglucosamine 1-carboxyvinyltransferase: murA (M5I08_14550).
Step 6: UDP-N-acetyl-3-(1-carboxyvinyl)-D-glucosamine => UDP-N-acetylmuramate. Reaction R03191 or R03192.

Reaction sequence 2
Step 1: UDP-glucose <=> UDP-alpha-D-galactose (R00291, EC 5.1.3.2). Catalysed by UDP-glucose 4-epimerase: M5I08_06535.
Step 2: UDP-alpha-D-galactose <=> UDP-alpha-D-galactofuranose (R00505, EC 5.4.99.9). Catalysed by UDP-galactopyranose mutase: glf (M5I08_00480).

Further reactions
* alpha-D-Glucose 6-phosphate <=> D-Glucose 1-phosphate. D-Glucose 1-phosphate <=> alpha-D-Glucose 6-phosphate (R00959, EC 5.4.2.2). Catalysed by phosphoglucomutase: pgm (M5I08_04725).
* D-Fructose 6-phosphate <=> D-Mannose 6-phosphate. D-Mannose 6-phosphate <=> D-Fructose 6-phosphate (R00772, EC 5.3.1.8). Catalysed by mannose-6-phosphate isomerase: manA (M5I08_09090).
* alpha-D-Galactose 1-phosphate <=> UDP-alpha-D-galactose. UDP-glucose + alpha-D-Galactose 1-phosphate <=> D-Glucose 1-phosphate + UDP-alpha-D-galactose (R00955, EC 2.7.7.12). Catalysed by UDPglucose--hexose-1-phosphate uridylyltransferase: galT (M5I08_07070).
* N-Acetyl-D-glucosamine 6-phosphate => D-Glucosamine 6-phosphate. N-Acetyl-D-glucosamine 6-phosphate + H2O <=> D-Glucosamine 6-phosphate + Acetate (R02059, EC 3.5.1.25). Catalysed by N-acetylglucosamine-6-phosphate deacetylase: nagA (M5I08_08670).
* Chitobiose => N-Acetyl-D-glucosamine. Chitobiose + H2O <=> 2 N-Acetyl-D-glucosamine (R00022, EC 3.2.1.52). Catalysed by beta-N-acetylhexosaminidase: M5I08_23245.
* N-Acetylmuramic acid 6-phosphate <=> N-Acetyl-D-glucosamine 6-phosphate. (R)-Lactate + N-Acetyl-D-glucosamine 6-phosphate <=> N-Acetylmuramic acid 6-phosphate + H2O (R08555, EC 4.2.1.126). Catalysed by N-acetylmuramic acid 6-phosphate etherase: murQ (M5I08_02860).
* alpha-D-Glucose 6-phosphate <=> beta-D-Fructose 6-phosphate (R02740, EC 5.3.1.9). Catalysed by glucose-6-phosphate isomerase: pgi (M5I08_01760), pgi (M5I08_07305).
* alpha-D-Glucose 6-phosphate <=> D-Fructose 6-phosphate (R13199, EC 5.3.1.9). Catalysed by glucose-6-phosphate isomerase: pgi.
* D-Glucose 1-phosphate <=> ADP-glucose. ATP + D-Glucose 1-phosphate <=> Diphosphate + ADP-glucose (R00948, EC 2.7.7.27). Catalysed by glucose-1-phosphate adenylyltransferase: glgC (M5I08_15500).
* D-Glucose 1-phosphate => dTDP-glucose. dTTP + D-Glucose 1-phosphate <=> Diphosphate + dTDP-glucose (R02328, EC 2.7.7.24). Catalysed by glucose-1-phosphate thymidylyltransferase: rfbA (M5I08_22755).
* UDP-L-arabinose <=> UDP-L-arabinofuranose (R09009, EC 5.4.99.9). Catalysed by UDP-galactopyranose mutase: glf.

Name of this pathway: Amino sugar and nucleotide sugar metabolism - Candidatus Mycobacterium methanotrophicum
KEGG pathway mmeh00520
Class: Metabolism > Glycan biosynthesis and metabolism

Modules complete in this genome
* UDP-Glc biosynthesis, Glc => UDP-Glc (M00549)
* UDP-Gal biosynthesis, Gal => UDP-Gal (M00554)
* UDP-GlcNAc biosynthesis, prokaryotes, Fru-6P => UDP-GlcNAc (M00909)
* UDP-MurNAc biosynthesis, Fru-6P => UDP-MurNAc (M00995)
* UDP-Galf biosynthesis, UDP-Glc => UDP-Galf (M01004)
* GDP-Man biosynthesis, Fru-6P => GDP-Man (M01000)
